Organism: Massilia atriviolacea. Proteins placed by automatic annotation (unreviewed entries).

Sub-pathway: glycine from L-threonine
Step 2 of 2: glycine C-acetyltransferase (EC 2.3.1.29). Genes: kbl (EJB06_02600, A0A430HTZ8)
  glycine + acetyl-CoA = (2S)-2-amino-3-oxobutanoate + CoA [RHEA:20736]

Pathway: L-threonine degradation via oxydo-reductase pathway (amino-acid degradation) in Massilia atriviolacea.
